Tricarboxylic acid cycle in Anopheles coluzzii

Class: Carbohydrate metabolism. Proteins placed by automatic annotation (unreviewed entries).

Sub-pathway: isocitrate from oxaloacetate
Step 1 of 2: citrate synthase (unknown stereospecificity) (EC 2.3.3.16); citrate (Si)-synthase (EC 2.3.3.1). Genes: ACON012048 (A0A182KTE7)
  oxaloacetate + acetyl-CoA + H2O = citrate + CoA + H(+) [RHEA:16845]
Step 2 of 2: aconitate hydratase (EC 4.2.1.3). Genes: ACON007852 (A0A182L2B6)
  citrate = D-threo-isocitrate [RHEA:10336]

Sub-pathway: succinate from succinyl-CoA (ligase route)
Step 1 of 1: succinate--CoA ligase (ADP-forming) (EC 6.2.1.5); succinate--CoA ligase (GDP-forming) (EC 6.2.1.4). Genes: ACON004744 (A0A182LI78), ACON001312 (A0A6E8VA07)
  succinate + ATP + CoA = succinyl-CoA + ADP + phosphate [RHEA:17661]
  GTP + succinate + CoA = succinyl-CoA + GDP + phosphate [RHEA:22120]
Step 1 of 1: succinate--CoA ligase (GDP-forming) (EC 6.2.1.4). Genes: ACON004352 (A0A6E8VIU1)
  GTP + succinate + CoA = succinyl-CoA + GDP + phosphate [RHEA:22120]

Sub-pathway: fumarate from succinate (eukaryal route)
Step 1 of 1: succinate dehydrogenase (EC 1.3.5.1). Genes: ACON007309 (A0A6E8VS22), ACON010429 (A0A6E8W0F6)
  a quinone + succinate = fumarate + a quinol [RHEA:40523]

Not placed at a step:
Other members. Genes: ACON001884 (A0A6E8V0Z4)
